Phytohormone action > auxin > transport > polar auxin transport > regulatory kinase (PINOID)
Triticum dicoccoides, MapMan bin assignment (PLAZA 5.0)

Identifier: 11.2.4.1.2
Parent bin: Phytohormone action > auxin > transport > polar auxin transport

Genes assigned to this bin (6):
LOC119267378, TRIDC5AG005700, TRIDC5BG058730, TRIDC5AG054850, LOC119275270, TRIDC5BG006270
